Protein biosynthesis > organelle machinery > mitochondrial ribosome > small ribosomal subunit proteome > component mtRPS18
Oropetium thomaeum, MapMan bin assignment (PLAZA 5.0)

Identifier: 17.7.1.2.16
Parent bin: Protein biosynthesis > organelle machinery > mitochondrial ribosome > small ribosomal subunit proteome

Genes assigned to this bin (1):
- Ot_Chr1_g09383
